Organism: Arabidopsis lyrata
Source: AlyrataCyc enzyme list, placed on PMN pathways by enzyme name (computationally predicted pathway/genome database)

Reaction steps:
1. oleoyl-CoA + H2O => H+ + oleate + coenzyme A (EC 3.1.2.2)
   no enzyme is linked to this step in the database
2. oleate + dioxygen + a reduced [NADPH-hemoprotein reductase] => 18-hydroxyoleate + an oxidized [NADPH-hemoprotein reductase] + H2O (EC 1.14.14.80)
   no enzyme is linked to this step in the database
3. 18-hydroxyoleate + NADP+ => 18-oxo-oleate + NADPH + H+ (EC 1.1.1)
   enzyme: 18-hydroxyoleate dehydrogenase, encoded by AL5G37330, AL2G32720, AL417U10020, AL8G26270, AL8G26240, AL8G26250, AL1G23920
4. 18-oxo-oleate + NADP+ + H2O => α,ω-9Z-octadecenedioate + NADPH + 2 H+ (EC 1.2.1)
   no enzyme is linked to this step in the database
5. a hydroperoxy-fatty-acyl-[lipid] + oleate => 9,10-epoxystearate + a hydroxy-fatty-acyl-[lipid] (EC 1.11.2.3)
   no enzyme is linked to this step in the database
   follows step 1
6. 9,10-epoxystearate + dioxygen + a reduced [NADPH-hemoprotein reductase] => 9,10-epoxy-18-hydroxystearate + H2O + an oxidized [NADPH-hemoprotein reductase] (EC 1.14.14.80)
   no enzyme is linked to this step in the database
7. a hydroperoxy-fatty-acyl-[lipid] + 18-hydroxyoleate => 9,10-epoxy-18-hydroxystearate + a hydroxy-fatty-acyl-[lipid] (EC 1.11.2.3)
   no enzyme is linked to this step in the database
   follows step 2
8. 9,10-epoxy-18-hydroxystearate + H2O => 9,10,18-trihydroxystearate (EC 3.3.2)
   no enzyme is linked to this step in the database
   follows step 6
9. 9,10-epoxystearate + H2O => (9R,10S)-dihydroxystearate (EC 3.3.2)
   no enzyme is linked to this step in the database
   follows step 5
10. (9R,10S)-dihydroxystearate + dioxygen + a reduced [NADPH-hemoprotein reductase] => 9,10,18-trihydroxystearate + H2O + an oxidized [NADPH-hemoprotein reductase] (EC 1.14.14.80)
   no enzyme is linked to this step in the database
11. palmitoyl-CoA + H2O => H+ + palmitate + coenzyme A (EC 3.1.2.2)
   enzyme: palmitoyl-CoA thioesterase, encoded by AL6G52960, AL4G25620, AL8G21130, AL1G10650, AL1G10210, AL6G43750
12. palmitate + dioxygen + a reduced [NADPH-hemoprotein reductase] => 16-hydroxypalmitate + an oxidized [NADPH-hemoprotein reductase] + H2O (EC 1.14.14.80)
   no enzyme is linked to this step in the database
13. 16-hydroxypalmitate + NADP+ => H+ + 16-oxo-palmitate + NADPH (EC 1.1.1)
   enzyme: 16-hydroxypalmitate dehydrogenase, encoded by AL5G37330, AL2G32720, AL417U10020, AL8G26270, AL8G26240, AL8G26250, AL1G23920
14. 16-oxo-palmitate + NADP+ + H2O => 2 H+ + hexadecanedioate + NADPH (EC 1.2.1)
   no enzyme is linked to this step in the database
15. 16-hydroxypalmitate + coenzyme A + ATP => 16-hydroxypalmitoyl-CoA + diphosphate + AMP (EC 6.2.1.3)
   no enzyme is linked to this step in the database
   follows step 12
16. 16-hydroxypalmitoyl-CoA + NADPH + dioxygen + H+ => 10,16-dihydroxypalmitoyl-CoA + NADP+ + H2O (EC 1.14.13)
   no enzyme is linked to this step in the database

Genes (13): AL5G37330, AL2G32720, AL417U10020, AL8G26270, AL8G26240, AL8G26250, AL1G23920, AL6G52960, AL4G25620, AL8G21130, AL1G10650, AL1G10210, AL6G43750

The pathway described above is: cutin biosynthesis

Identifier: PWY-321
Synonyms: cutin monomer biosynthesis
Pathway class: Epidermal Structures; Fatty Acid and Lipid Biosynthesis
Evidence in the reference record: experimental
References: PMID 18440267, 11493698, 17868380, 16404574

Summary (from the reference record of this pathway):
Above-ground epidermal surfaces of vascular plants are covered by a lipophilic layer known as the cuticle. The cuticle functions as a barrier to control the movement of gas, water and solute, as well as plant pathogens. Plant cuticles are composed of cutin and cuticular wax. Cutin is a polymer comprised of cutin monomers that are attached to each other by an ester linkage. Cutin monomers include C16 and C18 fatty acids and their derivatives, and glycerol. Among the fatty acid derivatives, ω-hydroxy-, polyhydroxy-, and epoxy-fatty acids are typical cutin monomers. α,ω-dicarboxylic acids are signatures of suberin (see suberin monomers biosynthesis), and are generally found in trace level in cutin. However, they count for more than 50% of cutin monomers in Arabidopsis. Among the enzymes characterized for the pathway, the Arabidopsis CYP86A8 and CYP94C1 both catalyze ω:-hydroxylation of fatty acids. However they displayed distinct substrate specificities. While, CYP86A8 was capable hydroxylate palmitate and stearate, but not expoxy fatty acids[PMID 11493698], CYP94C1 more effectively metabolized the latter[PMID 17868380]. A CYP P450 activity detected in soybean also had preference towards fatty acid epoxides.
